cytokinin-O-glucosides biosynthesis

Organism: Manihot esculenta
Source: CassavaCyc table of unknown date (computationally predicted pathway/genome database)

Identifier: PWY-2902
Pathway class: Cytokinin Biosynthesis; Metabolic Clusters
Linked pathways: dihydrozeatin-9-N-glucoside -> cytokinins 9-N-glucoside biosynthesis; trans-zeatin -> trans-zeatin biosynthesis; cis-zeatin -> cis-zeatin biosynthesis
Evidence in the reference record: experimental
References: PMID 15342621

Summary (from the reference record of this pathway):
Glucosylation of cytokinins is a well recognized modification that is thought to play an important role in hormonal homeostasis. Several types of cytokinins conjugation exist which render cytokinins inactive: O-xylosylation, O-glucosylation, and N-glucosylation. Zeatin-O-glucoside occurs in all plants examined and is thought to be important in transport, storage, and protection against zeatin oxidases [PMID 4214594]. These suggested role are supported by the findings that O-glucosylation is reversible (these conjugates can be converted back into active cytokinins by β-glucosidases [PMID 8235622]), and the O-glucosides are resistant to cleavage of the N6-side chain by cytokinin oxidases [PMID 12721786]. To date a number of genes encoding UDP-O-glucosyltransferases have been characterized in several plants. The genetic manipulation leading to controlled expression of those enzymes should allow a more precise assessment of the function of O-glucosylated cytokinins in regulating growth and development [PMID 9874810].

Reactions in order:
1. UDP-α-D-glucose + dihydrozeatin-9-N-glucoside => H+ + dihydrozeatin-9-N-glucoside-O-glucoside + UDP (EC 2.4.1; RXN-4737)
   enzyme: "dihydrozeatin-9-N-glucoside O-β-D-glucosyltransferase", encoded by Manes.01G096600, Manes.01G096700, Manes.01G097000, Manes.01G120600, Manes.02G054100, Manes.02G054300, Manes.02G216800, Manes.04G097400, Manes.06G086200, Manes.06G086400, Manes.08G014200, Manes.08G015600, Manes.08G016900, Manes.12G036400, Manes.14G084500, Manes.S049100
2. UDP-α-D-glucose + cis-zeatin => cis-zeatin-O-glucoside + H+ + UDP (EC 2.4.1.215; RXN-4735)
   enzyme: "UDP-glucose:cis-zeatin O-β-D-glucosyltransferase", encoded by Manes.01G096600, Manes.01G096700, Manes.01G097000, Manes.01G120600, Manes.02G054100, Manes.02G054300, Manes.02G216800, Manes.04G097400, Manes.06G086200, Manes.06G086400, Manes.08G014200, Manes.08G015600, Manes.08G016900, Manes.12G036400, Manes.14G084500, Manes.S049100
3. UDP-α-D-glucose + dihydrozeatin => H+ + dihydrozeatin-O-glucoside + UDP (EC 2.4.1; RXN-4726)
   enzyme: "UDP-glucose:dihydrozeatin O-β-D-glucosyltransferase", encoded by Manes.01G096600, Manes.01G096700, Manes.01G097000, Manes.01G120600, Manes.02G054100, Manes.02G054300, Manes.02G216800, Manes.04G097400, Manes.06G086200, Manes.06G086400, Manes.08G014200, Manes.08G015600, Manes.08G016900, Manes.12G036400, Manes.14G084500, Manes.S049100
4. UDP-α-D-glucose + trans-zeatin => H+ + trans-zeatin-O-glucoside + UDP (EC 2.4.1.203; RXN-4723)
   enzyme: "UDP-glucose:trans-zeatin O-β-D-glucosyltransferase", encoded by Manes.01G096600, Manes.01G096700, Manes.01G097000, Manes.01G120600, Manes.02G054100, Manes.02G054300, Manes.02G216800, Manes.04G097400, Manes.06G086200, Manes.06G086400, Manes.08G014200, Manes.08G015600, Manes.08G016900, Manes.08G052700, Manes.09G018300, Manes.12G036400, Manes.14G084500, Manes.S049100

Genes (18): Manes.01G096600, Manes.01G096700, Manes.01G097000, Manes.01G120600, Manes.02G054100, Manes.02G054300, Manes.02G216800, Manes.04G097400, Manes.06G086200, Manes.06G086400, Manes.08G014200, Manes.08G015600, Manes.08G016900, Manes.12G036400, Manes.14G084500, Manes.S049100, Manes.08G052700, Manes.09G018300
